# Arginine and proline metabolism - Enterobacter adelaidei
KEGG pathway eax00330
Organism: Enterobacter adelaidei (Prokaryotes > Bacteria > Enterobacteria > Enterobacter)
Derived from the reference map by orthology, which does not show that the pathway is active here.
Only part of this genome's gene assignments is listed here.
Class: Metabolism > Amino acid metabolism

[Arginine succinyltransferase pathway, arginine => glutamate (module M00879, complete in this genome)]
(1) L-Arginine => N2-Succinyl-L-arginine. Succinyl-CoA + L-Arginine <=> CoA + N2-Succinyl-L-arginine (R00832, EC 2.3.1.109). Catalysed by arginine N-succinyltransferase: astA (AAHF05_09055).
(2) N2-Succinyl-L-arginine => N2-Succinyl-L-ornithine. N2-Succinyl-L-arginine + 2 H2O <=> N2-Succinyl-L-ornithine + CO2 + 2 Ammonia (R04189, EC 3.5.3.23). Catalysed by succinylarginine dihydrolase: astB (AAHF05_09065).
(3) N2-Succinyl-L-ornithine => N-Succinyl-L-glutamate 5-semialdehyde. N2-Succinyl-L-ornithine + 2-Oxoglutarate <=> N-Succinyl-L-glutamate 5-semialdehyde + L-Glutamate (R04217, EC 2.6.1.81). Catalysed by succinylornithine aminotransferase: AAHF05_09050.
(4) N-Succinyl-L-glutamate 5-semialdehyde => N-Succinyl-L-glutamate. N-Succinyl-L-glutamate 5-semialdehyde + NAD+ + H2O <=> N-Succinyl-L-glutamate + NADH + H+ (R05049, EC 1.2.1.71). Catalysed by succinylglutamic semialdehyde dehydrogenase: astD (AAHF05_09060).
(5) N-Succinyl-L-glutamate => L-Glutamate. N-Succinyl-L-glutamate + H2O <=> L-Glutamate + Succinate (R00411, EC 3.5.1.96). Catalysed by succinylglutamate desuccinylase: astE (AAHF05_09070).

[Polyamine biosynthesis, arginine => agmatine => putrescine => spermidine (module M00133, complete in this genome)]
(1) L-Arginine => Agmatine. L-Arginine <=> Agmatine + CO2 (R00566, EC 4.1.1.19). Catalysed by arginine decarboxylase: speA (AAHF05_18615).
(2) Agmatine => Putrescine. Agmatine + H2O <=> Putrescine + Urea (R01157, EC 3.5.3.11). Catalysed by agmatinase: speB (AAHF05_18610).
(3) New starting compound: S-Adenosyl-L-methionine => S-Adenosylmethioninamine. S-Adenosyl-L-methionine + H+ <=> S-Adenosylmethioninamine + CO2 (R00178, EC 4.1.1.50). Catalysed by S-adenosylmethionine decarboxylase: speD (AAHF05_03745).
(4) S-Adenosylmethioninamine + Putrescine => Spermidine. S-Adenosylmethioninamine + Putrescine <=> 5'-Methylthioadenosine + Spermidine (R01920, EC 2.5.1.16). Catalysed by spermidine synthase: speE (AAHF05_03750).

[Proline biosynthesis, glutamate => proline (module M00015, complete in this genome)]
(1) L-Glutamate => L-Glutamyl 5-phosphate. ATP + L-Glutamate <=> ADP + L-Glutamyl 5-phosphate (R00239, EC 2.7.2.11). Catalysed by glutamate 5-kinase: proB (AAHF05_04345).
(2) L-Glutamyl 5-phosphate => L-Glutamate 5-semialdehyde. L-Glutamate 5-semialdehyde + Orthophosphate + NADP+ <=> L-Glutamyl 5-phosphate + NADPH + H+ (R03313, EC 1.2.1.41). Catalysed by glutamate-5-semialdehyde dehydrogenase: proA (AAHF05_04350).
(3) L-Glutamate 5-semialdehyde <=> (S)-1-Pyrroline-5-carboxylate. L-Glutamate 5-semialdehyde <=> (S)-1-Pyrroline-5-carboxylate + H2O (R03314). Non-enzymatic.
(4) (S)-1-Pyrroline-5-carboxylate <=> L-Proline. L-Proline + NADP+ <=> (S)-1-Pyrroline-5-carboxylate + NADPH + H+ (R01251, EC 1.5.1.2). Catalysed by pyrroline-5-carboxylate reductase: proC (AAHF05_04575).

[Proline degradation, proline => glutamate (module M00970, complete in this genome)]
(1) L-Proline => (S)-1-Pyrroline-5-carboxylate. L-Proline + Quinone <=> (S)-1-Pyrroline-5-carboxylate + Hydroquinone (R01253, EC 1.5.5.2). Catalysed by RHH-type transcriptional regulator, proline utilization regulon repressor / proline dehydrogenase / delta 1-pyrroline-5-carboxylate dehydrogenase: putA (AAHF05_08065).
(2) (S)-1-Pyrroline-5-carboxylate <=> L-Glutamate 5-semialdehyde. L-Glutamate 5-semialdehyde <=> (S)-1-Pyrroline-5-carboxylate + H2O (R03314). Non-enzymatic.
(3) L-Glutamate 5-semialdehyde => L-Glutamate. L-Glutamate 5-semialdehyde + NADP+ + H2O <=> L-Glutamate + NADPH + H+ (R13148, EC 1.2.1.88). Catalysed by RHH-type transcriptional regulator, proline utilization regulon repressor / proline dehydrogenase / delta 1-pyrroline-5-carboxylate dehydrogenase: putA.

[Further reactions]
* N4-Acetylaminobutanal => 4-Acetamidobutanoate. N4-Acetylaminobutanal + NAD+ + H2O <=> 4-Acetamidobutanoate + NADH + H+ (R05050, EC 1.2.1.3). Catalysed by aldehyde dehydrogenase (NAD+): AAHF05_02690.
* Putrescine => gamma-L-Glutamylputrescine. ATP + L-Glutamate + Putrescine <=> ADP + Orthophosphate + gamma-L-Glutamylputrescine (R07414, EC 6.3.1.11). Catalysed by gamma-glutamylputrescine synthase: AAHF05_14885.
* (S)-1-Pyrroline-5-carboxylate <=> L-Proline. L-Proline + NAD+ <=> (S)-1-Pyrroline-5-carboxylate + NADH + H+ (R01248, EC 1.5.1.2). Catalysed by pyrroline-5-carboxylate reductase: proC.
* L-Ornithine => Putrescine. L-Ornithine <=> Putrescine + CO2 (R00670, EC 4.1.1.17). Catalysed by ornithine decarboxylase: speF (AAHF05_06060), AAHF05_18790.
* 4-Aminobutyraldehyde => 4-Aminobutanoate. 4-Aminobutyraldehyde + NADP+ + H2O <=> 4-Aminobutanoate + NADPH + H+ (R01986, EC 1.2.1.3). Catalysed by aldehyde dehydrogenase (NAD+): AAHF05_02690.
* 4-Aminobutyraldehyde => 4-Aminobutanoate. 4-Aminobutyraldehyde + NAD+ + H2O <=> 4-Aminobutanoate + NADH + H+ (R02549, EC 1.2.1.19, 1.2.1.3). Catalysed by aldehyde dehydrogenase (NAD+): AAHF05_02690; aminobutyraldehyde dehydrogenase: patD (AAHF05_11780).
* Putrescine => N-Acetylputrescine. Acetyl-CoA + Putrescine <=> CoA + N-Acetylputrescine (R01154, EC 2.3.1.57). Catalysed by diamine N-acetyltransferase: speG (AAHF05_10200).
* Putrescine => 4-Aminobutyraldehyde. Putrescine + 2-Oxoglutarate <=> 4-Aminobutyraldehyde + L-Glutamate (R01155, EC 2.6.1.82). Catalysed by putrescine aminotransferase: ygjG (AAHF05_19445).
* Creatinine => N-Methylhydantoin. Creatinine + H2O <=> N-Methylhydantoin + Ammonia (R02922, EC 3.5.4.21). Catalysed by cytosine/creatinine deaminase: AAHF05_20760.
* L-Glutamate 5-semialdehyde => L-Glutamate. L-Glutamate 5-semialdehyde + NAD+ + H2O <=> L-Glutamate + NADH + H+ (R00245, EC 1.2.1.88). Catalysed by RHH-type transcriptional regulator, proline utilization regulon repressor / proline dehydrogenase / delta 1-pyrroline-5-carboxylate dehydrogenase: putA.
* (S)-1-Pyrroline-5-carboxylate => L-Glutamate. (S)-1-Pyrroline-5-carboxylate + NAD+ + 2 H2O <=> L-Glutamate + NADH + H+ (R00707, EC 1.2.1.88). Catalysed by RHH-type transcriptional regulator, proline utilization regulon repressor / proline dehydrogenase / delta 1-pyrroline-5-carboxylate dehydrogenase: putA.
* L-1-Pyrroline-3-hydroxy-5-carboxylate => Hydroxyproline. Hydroxyproline + NAD+ <=> L-1-Pyrroline-3-hydroxy-5-carboxylate + NADH + H+ (R03291, EC 1.5.1.2). Catalysed by pyrroline-5-carboxylate reductase: proC.
* L-1-Pyrroline-3-hydroxy-5-carboxylate => Hydroxyproline. Hydroxyproline + NADP+ <=> L-1-Pyrroline-3-hydroxy-5-carboxylate + NADPH + H+ (R03293, EC 1.5.1.2). Catalysed by pyrroline-5-carboxylate reductase: proC.
* L-4-Hydroxyglutamate semialdehyde => L-erythro-4-Hydroxyglutamate. L-erythro-4-Hydroxyglutamate + NADH + H+ <=> L-4-Hydroxyglutamate semialdehyde + NAD+ + H2O (R05051, EC 1.2.1.88). Catalysed by RHH-type transcriptional regulator, proline utilization regulon repressor / proline dehydrogenase / delta 1-pyrroline-5-carboxylate dehydrogenase: putA.
* L-erythro-4-Hydroxyglutamate => (4R)-4-Hydroxy-2-oxoglutarate. L-erythro-4-Hydroxyglutamate + 2-Oxoglutarate <=> (4R)-4-Hydroxy-2-oxoglutarate + L-Glutamate (R05052, EC 2.6.1.1). Catalysed by aspartate aminotransferase: aspC (AAHF05_07370).
* L-1-Pyrroline-3-hydroxy-5-carboxylate => L-erythro-4-Hydroxyglutamate. L-1-Pyrroline-3-hydroxy-5-carboxylate + NAD+ + 2 H2O <=> L-erythro-4-Hydroxyglutamate + NADH + H+ (R04444, EC 1.2.1.88). Catalysed by RHH-type transcriptional regulator, proline utilization regulon repressor / proline dehydrogenase / delta 1-pyrroline-5-carboxylate dehydrogenase: putA.
* L-1-Pyrroline-3-hydroxy-5-carboxylate => L-erythro-4-Hydroxyglutamate. L-1-Pyrroline-3-hydroxy-5-carboxylate + NADP+ + 2 H2O <=> L-erythro-4-Hydroxyglutamate + NADPH + H+ (R04445, EC 1.2.1.88). Catalysed by RHH-type transcriptional regulator, proline utilization regulon repressor / proline dehydrogenase / delta 1-pyrroline-5-carboxylate dehydrogenase: putA.

[Modules complete in this genome]
* Polyamine biosynthesis, arginine => agmatine => putrescine => spermidine (M00133)
* Proline biosynthesis, glutamate => proline (M00015)
* Arginine succinyltransferase pathway, arginine => glutamate (M00879)
* Proline degradation, proline => glutamate (M00970)
